Organism: Prunus avium
Source: SweetcherryCyc enzyme list, placed on PMN pathways by enzyme name (computationally predicted pathway/genome database)

Reactions in order:
1. L-quinate + (E)-4-coumaroyl-CoA => trans-5-O-(4-coumaroyl)-D-quinate + coenzyme A (EC 2.3.1.133)
   enzyme: hydroxycinnamoyl-CoA quinate hydroxycinnamoyltransferase, encoded by PAV_SC0000558.1_G990.1.MK
2. H+ + trans-5-O-(4-coumaroyl)-D-quinate + dioxygen + NADPH => chlorogenate + H2O + NADP+ (EC 1.14.13.36)
   enzyme: trans-5-O-(4-coumaroyl)-D-quinate,NADPH:oxygen oxidoreductase (3-hydroxylating), encoded by PAV_SC0000866.1_G120.1.MK, PAV_SC0000866.1_G260.1.MK
3. shikimate + (E)-4-coumaroyl-CoA => 4-coumaroylshikimate + coenzyme A (EC 2.3.1.133)
   enzyme: shikimate O-hydroxycinnamoyltransferase, encoded by PAV_SC0000678.1_G040.1.MK, PAV_SC0000071.1_G210.1.BR, PAV_SC0000071.1_G240.1.BR, PAV_SC0000071.1_G250.1.BR, PAV_SC0000071.1_G260.1.BR, PAV_SC0000071.1_G270.1.BR, PAV_SC0000071.1_G300.1.BR, PAV_SC0000071.1_G310.1.BR, PAV_SC0000071.1_G320.1.BR, PAV_SC0000071.1_G360.1.BR, PAV_SC0000981.1_G560.1.MK, PAV_SC0000243.1_G290.1.MK, PAV_SC0001709.1_G010.1.BR, PAV_SC0002574.1_G130.1.MK, PAV_SC0002792.1_G150.1.MK, PAV_SC0002792.1_G160.1.MK, PAV_SC0002984.1_G060.1.MK, PAV_SC0000580.1_G160.1.MK, PAV_SC0003326.1_G030.1.MK, PAV_SC0003326.1_G170.1.MK, PAV_SC0003326.1_G220.1.MK
4. 4-coumaroylshikimate + NADPH + dioxygen + H+ => 5-O-caffeoylshikimate + NADP+ + H2O (EC 1.14.13.36)
   enzyme: p-coumaroyl ester 3'-hydroxylase, encoded by PAV_SC0000866.1_G120.1.MK, PAV_SC0000866.1_G260.1.MK

Genes (24): PAV_SC0000558.1_G990.1.MK, PAV_SC0000866.1_G120.1.MK, CYP78A7, PAV_SC0000678.1_G040.1.MK, PAV_SC0000071.1_G210.1.BR, PAV_SC0000071.1_G240.1.BR, PAV_SC0000071.1_G250.1.BR, PAV_SC0000071.1_G260.1.BR, PAV_SC0000071.1_G270.1.BR, PAV_SC0000071.1_G300.1.BR, PAV_SC0000071.1_G310.1.BR, PAV_SC0000071.1_G320.1.BR, PAV_SC0000071.1_G360.1.BR, PAV_SC0000981.1_G560.1.MK, PAV_SC0000243.1_G290.1.MK, PAV_SC0001709.1_G010.1.BR, PAV_SC0002574.1_G130.1.MK, PAV_SC0002792.1_G150.1.MK, PAV_SC0002792.1_G160.1.MK, PAV_SC0002984.1_G060.1.MK, PAV_SC0000580.1_G160.1.MK, PAV_SC0003326.1_G030.1.MK, PAV_SC0003326.1_G170.1.MK, PAV_SC0003326.1_G220.1.MK

The pathway described above is: chlorogenic acid biosynthesis II

Identifier: PWY-6040
Pathway class: Cinnamate Biosynthesis
Evidence in the reference record: computational

Summary (from the reference record of this pathway):
Chlorogenic acid 5-O-caffeoyl-D-quinic acid of the most widespread hydroxycinnamic acid derivatives in the plant kingdom. Their physiological roles include defense, disease resistance and role in growth regulation [PMID 2821918]. The reaction is strictly dependent on molecular oxygen and on NADPH as reducing cofactor. only one enzyme species which is responsible for the hydroxylation of the 5-O-(4-coumaric) esters of both D-quinate and shikimate. The activity of this enzyme is greatly increased by in vivo irradiation of the cells with blue/uv light. Biosynthesis of the predominant caffeic acid conjugates in carrot Daucus carota cells occurs via the corresponding 4-coumaric acid esters. Thus, in this system, 5-O-(4-coumaroyl)-D-quinate can be seen as the final intermediate in the chlorogenic acid pathway.
